# Vitamin B6 metabolism - Nitrospira japonica
KEGG pathway nja00750
Organism: Nitrospira japonica (Prokaryotes > Bacteria > Nitrospirota > Nitrospira)
The steps and any description are KEGG's general ones. This genome's genes are matched to them by orthology.
Class: Metabolism > Metabolism of cofactors and vitamins

Reactions
- O-Phospho-4-hydroxy-L-threonine => 2-Amino-3-oxo-4-phosphonooxybutyrate. O-Phospho-4-hydroxy-L-threonine + NAD+ <=> 2-Amino-3-oxo-4-phosphonooxybutyrate + NADH + H+ (R05681, EC 1.1.1.262). Catalysed by 4-hydroxythreonine-4-phosphate dehydrogenase: pdxA (NSJP_1579).
- 2-Amino-3-oxo-4-phosphonooxybutyrate => 3-Amino-2-oxopropyl phosphate. 2-Amino-3-oxo-4-phosphonooxybutyrate <=> 3-Amino-2-oxopropyl phosphate + CO2 (R07406, EC 1.1.1.262). Catalysed by 4-hydroxythreonine-4-phosphate dehydrogenase: pdxA.
- 3-Amino-2-oxopropyl phosphate => Pyridoxine phosphate. 3-Amino-2-oxopropyl phosphate + 1-Deoxy-D-xylulose 5-phosphate <=> Pyridoxine phosphate + Orthophosphate + 2 H2O (R05838, EC 2.6.99.2). Catalysed by pyridoxine 5-phosphate synthase: pdxJ (NSJP_0752).
- O-Phospho-4-hydroxy-L-threonine => 4-Hydroxy-L-threonine. O-Phospho-4-hydroxy-L-threonine + H2O <=> 4-Hydroxy-L-threonine + Orthophosphate (R05086, EC 4.2.3.1). Catalysed by threonine synthase: thrC (NSJP_3101), thrC (NSJP_0749).
